IMP biosynthesis via de novo pathway in Cohnella luojiensis

Class: Purine metabolism. Proteins placed by automatic annotation (unreviewed entries).

Sub-pathway: IMP from 5-formamido-1-(5-phospho-D-ribosyl)imidazole-4-carboxamide
Step 1 of 1: IMP cyclohydrolase (EC 3.5.4.10); phosphoribosylaminoimidazolecarboxamide formyltransferase (EC 2.1.2.3). Genes: purH (E2980_10610, A0A4Y8M3X9)
  IMP + H2O = 5-formamido-1-(5-phospho-D-ribosyl)imidazole-4-carboxamide [RHEA:18445]
  (6R)-10-formyltetrahydrofolate + 5-amino-1-(5-phospho-beta-D-ribosyl)imidazole-4-carboxamide = 5-formamido-1-(5-phospho-D-ribosyl)imidazole-4-carboxamide + (6S)-5,6,7,8-tetrahydrofolate [RHEA:22192]

Sub-pathway: N(1)-(5-phospho-D-ribosyl)glycinamide from 5-phospho-alpha-D-ribose 1-diphosphate
Step 1 of 2: amidophosphoribosyltransferase (EC 2.4.2.14). Genes: purF (E2980_10595, A0A4Y8LXN0)
  5-phospho-beta-D-ribosylamine + L-glutamate + diphosphate = 5-phospho-alpha-D-ribose 1-diphosphate + L-glutamine + H2O [RHEA:14905]
Step 2 of 2: phosphoribosylamine--glycine ligase (EC 6.3.4.13). Genes: purD (E2980_10615, A0A4Y8LYH3)
  5-phospho-beta-D-ribosylamine + glycine + ATP = N(1)-(5-phospho-beta-D-ribosyl)glycinamide + ADP + phosphate + H(+) [RHEA:17453]

Sub-pathway: N(2)-formyl-N(1)-(5-phospho-D-ribosyl)glycinamide from N(1)-(5-phospho-D-ribosyl)glycinamide (10-formyl THF route)
Step 1 of 1: phosphoribosylglycinamide formyltransferase 1 (EC 2.1.2.2). Genes: purN (E2980_10605, A0A4Y8LY19)
  N(1)-(5-phospho-beta-D-ribosyl)glycinamide + (6R)-10-formyltetrahydrofolate = N(2)-formyl-N(1)-(5-phospho-beta-D-ribosyl)glycinamide + (6S)-5,6,7,8-tetrahydrofolate + H(+) [RHEA:15053]

Sub-pathway: N(2)-formyl-N(1)-(5-phospho-D-ribosyl)glycinamide from N(1)-(5-phospho-D-ribosyl)glycinamide (formate route)
Step 1 of 1: phosphoribosylglycinamide formyltransferase 2 (EC 6.3.1.21). Genes: purT (E2980_01825, A0A4Y8M7P3)
  N(1)-(5-phospho-beta-D-ribosyl)glycinamide + formate + ATP = N(2)-formyl-N(1)-(5-phospho-beta-D-ribosyl)glycinamide + ADP + phosphate + H(+) [RHEA:24829]

Sub-pathway: 5-amino-1-(5-phospho-D-ribosyl)imidazole from N(2)-formyl-N(1)-(5-phospho-D-ribosyl)glycinamide
Step 1 of 2: phosphoribosylformylglycinamidine synthase (EC 6.3.5.3). Genes: purL (E2980_10590, A0A4Y8M0G9), purS (E2980_10580, A0A4Y8M2N0)
  N(2)-formyl-N(1)-(5-phospho-beta-D-ribosyl)glycinamide + L-glutamine + ATP + H2O = 2-formamido-N(1)-(5-O-phospho-beta-D-ribosyl)acetamidine + L-glutamate + ADP + phosphate + H(+) [RHEA:17129]
Step 1 of 2: phosphoribosylformylglycinamidine synthase (EC 6.3.5.3); glutaminase (EC 3.5.1.2). Genes: purQ (E2980_10585, A0A4Y8LZ49)
  N(2)-formyl-N(1)-(5-phospho-beta-D-ribosyl)glycinamide + L-glutamine + ATP + H2O = 2-formamido-N(1)-(5-O-phospho-beta-D-ribosyl)acetamidine + L-glutamate + ADP + phosphate + H(+) [RHEA:17129]
  L-glutamine + H2O = L-glutamate + NH4(+) [RHEA:15889]
Step 2 of 2: phosphoribosylformylglycinamidine cyclo-ligase (EC 6.3.3.1). Genes: purM (E2980_10600, A0A4Y8LZJ7)
  2-formamido-N(1)-(5-O-phospho-beta-D-ribosyl)acetamidine + ATP = 5-amino-1-(5-phospho-beta-D-ribosyl)imidazole + ADP + phosphate + H(+) [RHEA:23032]

Sub-pathway: 5-amino-1-(5-phospho-D-ribosyl)imidazole-4-carboxylate from 5-amino-1-(5-phospho-D-ribosyl)imidazole (N5-CAIR route)
Step 1 of 2: 5-(carboxyamino)imidazole ribonucleotide synthase (EC 6.3.4.18). Genes: purK (E2980_10565, A0A4Y8LYG2)
  5-amino-1-(5-phospho-beta-D-ribosyl)imidazole + hydrogencarbonate + ATP = 5-carboxyamino-1-(5-phospho-D-ribosyl)imidazole + ADP + phosphate + 2 H(+) [RHEA:19317]
Step 2 of 2: 5-(carboxyamino)imidazole ribonucleotide mutase (EC 5.4.99.18). Genes: purE (E2980_10560, A0A4Y8M3W8)
  5-carboxyamino-1-(5-phospho-D-ribosyl)imidazole + H(+) = 5-amino-1-(5-phospho-D-ribosyl)imidazole-4-carboxylate [RHEA:13193]

Sub-pathway: 5-amino-1-(5-phospho-D-ribosyl)imidazole-4-carboxamide from 5-amino-1-(5-phospho-D-ribosyl)imidazole-4-carboxylate
Step 1 of 2: phosphoribosylaminoimidazolesuccinocarboxamide synthase (EC 6.3.2.6). Genes: purC (E2980_10575, A0A4Y8LXP9)
  5-amino-1-(5-phospho-D-ribosyl)imidazole-4-carboxylate + L-aspartate + ATP = (2S)-2-[5-amino-1-(5-phospho-beta-D-ribosyl)imidazole-4-carboxamido]succinate + ADP + phosphate + 2 H(+) [RHEA:22628]
Step 2 of 2: adenylosuccinate lyase (EC 4.3.2.2). Genes: purB (E2980_10570, A0A4Y8LZR0)
  (2S)-2-[5-amino-1-(5-phospho-beta-D-ribosyl)imidazole-4-carboxamido]succinate = 5-amino-1-(5-phospho-beta-D-ribosyl)imidazole-4-carboxamide + fumarate [RHEA:23920]
  N(6)-(1,2-dicarboxyethyl)-AMP = fumarate + AMP [RHEA:16853]

Sub-pathway: formate from 10-formyl-5,6,7,8-tetrahydrofolate
Step 1 of 1: formyltetrahydrofolate deformylase (EC 3.5.1.10). Genes: purU (E2980_08225, A0A4Y8M1K7)
  (6R)-10-formyltetrahydrofolate + H2O = (6S)-5,6,7,8-tetrahydrofolate + formate + H(+) [RHEA:19833]
